# Protein modification > phosphorylation > TKL protein kinase superfamily > MLK protein kinase families

Organism: Oryza sativa ssp. japonica
Source: MapMan bin assignment (PLAZA 5.0)

Protein modification > phosphorylation > TKL protein kinase superfamily > MLK protein kinase families > protein kinase (MLK-I) (2):
- LOC4326630 (uncharacterized LOC4326630)
- LOC4339754 (uncharacterized LOC4339754)

Protein modification > phosphorylation > TKL protein kinase superfamily > MLK protein kinase families > protein kinase (MLK-II) (1):
LOC4341621

Protein modification > phosphorylation > TKL protein kinase superfamily > MLK protein kinase families > protein kinase (MLK-PP2C) (1):
LOC4326869

Identifier: 18.4.1.31
Parent bin: Protein modification > phosphorylation > TKL protein kinase superfamily
Child terms with annotated genes: Protein modification > phosphorylation > TKL protein kinase superfamily > MLK protein kinase families > protein kinase (MLK-I) (2); Protein modification > phosphorylation > TKL protein kinase superfamily > MLK protein kinase families > protein kinase (MLK-II) (1); Protein modification > phosphorylation > TKL protein kinase superfamily > MLK protein kinase families > protein kinase (MLK-PP2C) (1)
